Organism: Thermacetogenium phaeum DSM 12270. Proteins placed by automatic annotation (unreviewed entries).

Member: pyridoxal 5'-phosphate synthase (glutamine hydrolyzing) (EC 4.3.3.6). Genes: pdxS (Tph_c00140, K4LC28)
  aldehydo-D-ribose 5-phosphate + D-glyceraldehyde 3-phosphate + L-glutamine = pyridoxal 5'-phosphate + L-glutamate + phosphate + 3 H2O + H(+) [RHEA:31507]
Member: pyridoxal 5'-phosphate synthase (glutamine hydrolyzing) (EC 4.3.3.6); glutaminase (EC 3.5.1.2). Genes: pdxT (Tph_c00150, K4LQD2)
  aldehydo-D-ribose 5-phosphate + D-glyceraldehyde 3-phosphate + L-glutamine = pyridoxal 5'-phosphate + L-glutamate + phosphate + 3 H2O + H(+) [RHEA:31507]
  L-glutamine + H2O = L-glutamate + NH4(+) [RHEA:15889]

Pathway: pyridoxal 5'-phosphate biosynthesis (cofactor biosynthesis) in Thermacetogenium phaeum DSM 12270.
